Organism: Davidia involucrata
Source: MapMan bin assignment (PLAZA 5.0)

Genes assigned to this bin (20):
Dinv00144 Dinv02955 Dinv05175 Dinv05638 Dinv06516 Dinv07647 Dinv07648 Dinv13209 Dinv16114 Dinv21471 Dinv22668 Dinv22705 Dinv25480 Dinv25807 Dinv27635 Dinv29115 Dinv33719 Dinv41125 Dinv41202 Dinv44211

MapMan bin: Phytohormone action > auxin > transport > polar auxin transport > auxin transporter (PIN)
Identifier: 11.2.4.1.1
Parent bin: Phytohormone action > auxin > transport > polar auxin transport
